A KEGG organism pathway
Organism: Staphylothermus marinus (Prokaryotes > Archaea > Thermoproteota > Staphylothermus)
Projected from a reference pathway through KEGG orthologs, so not all of it need apply to this organism.

## Reaction sequence 1
1. L-Arginine => Agmatine. L-Arginine <=> Agmatine + CO2 (R00566, EC 4.1.1.19). Catalysed by arginine decarboxylase: Smar_0204.
2. Agmatine => Putrescine. Agmatine + H2O <=> Putrescine + Urea (R01157, EC 3.5.3.11). Catalysed by agmatinase: Smar_1135.
3. New starting compound: S-Adenosyl-L-methionine => S-Adenosylmethioninamine. S-Adenosyl-L-methionine + H+ <=> S-Adenosylmethioninamine + CO2 (R00178, EC 4.1.1.50). Catalysed by S-adenosylmethionine decarboxylase: Smar_0500, Smar_1454.
4. S-Adenosylmethioninamine + Putrescine => Spermidine. S-Adenosylmethioninamine + Putrescine <=> 5'-Methylthioadenosine + Spermidine (R01920, EC 2.5.1.16). Catalysed by spermidine synthase: Smar_1437.

## Further reactions
- Creatinine <=> Creatine. Creatinine + H2O <=> Creatine (R01884, EC 3.5.2.10). Catalysed by creatinine amidohydrolase: Smar_0732.
- L-erythro-4-Hydroxyglutamate => (4R)-4-Hydroxy-2-oxoglutarate. L-erythro-4-Hydroxyglutamate + 2-Oxoglutarate <=> (4R)-4-Hydroxy-2-oxoglutarate + L-Glutamate (R05052, EC 2.6.1.1). Catalysed by aspartate aminotransferase: Smar_0276.

Name of this pathway: Arginine and proline metabolism - Staphylothermus marinus
KEGG pathway smr00330
Class: Metabolism > Amino acid metabolism

## Modules complete in this genome
- Polyamine biosynthesis, arginine => agmatine => putrescine => spermidine (M00133)
